EMBL GEMs Lactobacillus spicheri DSM 15429: Cysteine Metabolism
Organism: Lactobacillus spicheri DSM 15429
9 reactions and 6 genes.
The model file names no subsystems; reactions are grouped by the subsystem or pathway that their identifiers have in BiGG, VMH, KEGG or MetaCyc, so a group may be only a fragment of its pathway.

1. Alanyl aminopeptidase (cys-gly) (AMPTASECG), EC 3.4.13.18
   Cys-Gly + H2O => L-Cysteine + Glycine  (cytosol)
   Genes: WP_045808281.1 or WP_056965060.1

2. Cysteine synthase  Thiosulfate (AHSERL4), EC 2.5.1.47, 2.5.1.49, 4.2.99.8
   O-Acetyl-L-serine + Reduced thioredoxin + Thiosulfate <=> Acetate + L-Cysteine + H+ + Sulfite + Oxidized thioredoxin  (cytosol)

3. Cysteine desulfurase (CYSDSF)
   L-Cysteine => L-Alanine + Sulfur  (cytosol)
   Genes: WP_045808281.1

4. Sulfite reductase  NADPH2 (SULR), EC 1.8.1.2
   5 H+ + 3 NADPH + Sulfite => 3 H2O + Hydrogen sulfide + 3 NADP+  (cytosol)
   Genes: WP_056965477.1

5. Sulfate adenyltransferase (SADT2), EC 2.7.7.4
   ATP + GTP + H2O + Sulfate => Adenosine 5'-phosphosulfate + GDP + Phosphate + Diphosphate  (cytosol)
   Genes: WP_056962764.1

6. Adenylyl-sulfate kinase (ADSK), EC 2.7.1.25
   Adenosine 5'-phosphosulfate + ATP => ADP + H+ + 3'-Phosphoadenylyl sulfate  (cytosol)

7. Phosphoadenylyl-sulfate reductase (thioredoxin) (PAPSR), EC 1.8.4.8
   3'-Phosphoadenylyl sulfate + Reduced thioredoxin => 2 H+ + Adenosine 3',5'-bisphosphate + Sulfite + Oxidized thioredoxin  (cytosol)
   Genes: WP_045808313.1

8. 3',5'-bisphosphate nucleotidase (BPNT), EC 3.1.3.7
   H2O + Adenosine 3',5'-bisphosphate => AMP + Phosphate  (cytosol)

9. Serine O-acetyltransferase (SERAT), EC 2.3.1.30
   Acetyl-CoA + L-Serine <=> O-Acetyl-L-serine + CoA  (cytosol)
   Genes: WP_056962602.1

Genes: WP_045808281.1, WP_056965060.1, WP_045808313.1, WP_056962764.1, WP_056962602.1, WP_056965477.1